Fatty acid biosynthesis in Streptococcus peroris ATCC 700780

Class: Lipid metabolism. Proteins placed by automatic annotation (unreviewed entries).

Member: beta-ketoacyl-[acyl-carrier-protein] synthase III (EC 2.3.1.180). Genes: fabHA (HMPREF9180_0305, E8KA00)
  malonyl-[ACP] + acetyl-CoA + H(+) = 3-oxobutanoyl-[ACP] + CO2 + CoA [RHEA:12080]
Member: 3-oxoacyl-[acyl-carrier-protein] reductase (EC 1.1.1.100). Genes: fabG (HMPREF9180_0309, E8KA04)
  a (3R)-hydroxyacyl-[ACP] + NADP(+) = a 3-oxoacyl-[ACP] + NADPH + H(+) [RHEA:17397]
Member: beta-ketoacyl-[acyl-carrier-protein] synthase I (EC 2.3.1.41); beta-ketoacyl-[acyl-carrier-protein] synthase II (EC 2.3.1.179). Genes: fabF (HMPREF9180_0310, E8KA05)
  a fatty acyl-[ACP] + malonyl-[ACP] + H(+) = a 3-oxoacyl-[ACP] + holo-[ACP] + CO2 [RHEA:22836]
  (9Z)-hexadecenoyl-[ACP] + malonyl-[ACP] + H(+) = 3-oxo-(11Z)-octadecenoyl-[ACP] + holo-[ACP] + CO2 [RHEA:55040]
Other members. Genes: acpP (HMPREF9180_0020, E8K965), acpP (HMPREF9180_0306, E8KA01), accB (HMPREF9180_0311, E8KA06)
